Glycolysis in Mariniplasma anaerobium Mahy22

Genome GCF_016865445.1 (Mycoplasmota); 10 of 18 orthologous groups present.

- Pgi, Glucose-6-phosphate isomerase (COG0166; EC 5.3.1.9): MPAN_RS00215 (WP_176239026.1, 434 aa)
  alpha-D-glucose 6-phosphate = beta-D-fructose 6-phosphate
- PfkA, 6-phosphofructokinase, ATP- or PPi-dependent (COG0205; EC 2.7.1.11;EC 2.7.1.90): MPAN_RS02055 (WP_176240108.1, 414 aa), MPAN_RS02060 (WP_176240109.1, 316 aa)
  beta-D-fructose 6-phosphate + ATP = beta-D-fructose 1,6-bisphosphate + ADP + H(+); beta-D-fructose 6-phosphate + diphosphate = beta-D-fructose 1,6-bisphosphate + phosphate + H(+)
- RbsK, 6-phosphofructokinase, ribokinase family (COG0524; EC 2.7.1.11): MPAN_RS01600 (WP_176239674.1, 294 aa)
  beta-D-fructose 6-phosphate + ATP = beta-D-fructose 1,6-bisphosphate + ADP + H(+)
- Fba, Fructose bisphosphate aldolase, class II (COG0191; EC 4.1.2.13): MPAN_RS08815 (WP_176239490.1, 287 aa)
  beta-D-fructose 1,6-bisphosphate = D-glyceraldehyde 3-phosphate + dihydroxyacetone phosphate
- TpiA, Triosephosphate isomerase (COG0149; EC 5.3.1.1): MPAN_RS07415 (WP_231756764.1, 254 aa)
  D-glyceraldehyde 3-phosphate = dihydroxyacetone phosphate
- GapA, Glyceraldehyde-3-phosphate dehydrogenase (COG0057; EC 1.2.1.12): MPAN_RS07290 (WP_176240072.1, 337 aa)
  D-glyceraldehyde 3-phosphate + phosphate + NAD(+) = (2R)-3-phospho-glyceroyl phosphate + NADH + H(+)
- Pgk, 3-phosphoglycerate kinase (COG0126; EC 2.7.2.3): MPAN_RS07430 (WP_176239218.1, 398 aa)
  (2R)-3-phosphoglycerate + ATP = (2R)-3-phospho-glyceroyl phosphate + ADP
- GpmI, Phosphoglycerate mutase, BPG-independent (COG0696; EC 5.4.2.12): MPAN_RS02620 (WP_176238463.1, 507 aa)
  (2R)-2-phosphoglycerate = (2R)-3-phosphoglycerate
- Eno, Enolase (COG0148; EC 4.2.1.11): MPAN_RS02635 (WP_176238466.1, 431 aa)
  (2R)-2-phosphoglycerate = phosphoenolpyruvate + H2O
- PykF, Pyruvate kinase (COG0469; EC 2.7.1.40): MPAN_RS07060 (WP_176239886.1, 472 aa)
  pyruvate + ATP = phosphoenolpyruvate + ADP + H(+)
Not found in this genome: Glk (COG0837), Hxk (COG5026), OxdD (COG2140), Pfk2 (COG4809), Fba1 (COG3588), FbaB (COG1830), GpmA (COG0588), ApgM (COG3635)
